Organism: Nitrincola tibetensis. Proteins placed by automatic annotation (unreviewed entries).

Member: dTDP-4-dehydrorhamnose 3,5-epimerase (EC 5.1.3.13). Genes: rfbC (DN062_08375, A0A364NML8), rfbC (DN062_02715, A0A364NQ15)
  dTDP-4-dehydro-6-deoxy-alpha-D-glucose = dTDP-4-dehydro-beta-L-rhamnose [RHEA:16969]
Member: dTDP-4-dehydrorhamnose reductase (EC 1.1.1.133). Genes: rfbD (DN062_08370, A0A364NM97), rfbD (DN062_08720, A0A364NMN0), rfbD (DN062_02685, A0A364NQ86)
  dTDP-beta-L-rhamnose + NADP(+) = dTDP-4-dehydro-beta-L-rhamnose + NADPH + H(+) [RHEA:21796]

Pathway: dTDP-L-rhamnose biosynthesis (carbohydrate biosynthesis) in Nitrincola tibetensis.
